Aminoacyl-tRNA biosynthesis in Komagataella pastoris
Subsystem of Komagataella_pastoris (Yeast-Species-GEMs, models), a genome-scale metabolic model of Komagataella pastoris. It holds 35 reactions and 35 genes.

- ATP + L-alanine + tRNA(Ala) -> Ala-tRNA(Ala) + AMP + diphosphate in the cytoplasm. alanyl-tRNA synthetase (EC 6.1.1.7), encoded by PAS_chr3_0462.
- 4-guanidinobutanamide + H2O -> 4-guanidinobutanoic acid + ammonium in the cytoplasm. amidase (EC 6.3.5.7), encoded by PAS_chr3_0284 or PAS_chr2-1_0400.
- ATP + L-arginine + tRNA(Arg) -> AMP + Arg-tRNA(Arg) + diphosphate in the cytoplasm. arginyl-tRNA synthetase (EC 6.1.1.19), encoded by PAS_chr3_0166.
- ATP + L-arginine + tRNA(Arg) -> AMP + Arg-tRNA(Arg) + diphosphate in the mitochondrion. arginyl-tRNA synthetase (EC 6.1.1.19), encoded by PAS_chr3_0166.
- ATP + L-asparagine + tRNA(Asn) -> AMP + Asn-tRNA(Asn) + diphosphate in the cytoplasm. Asparaginyl-tRNA synthetase (EC 6.1.1.22), encoded by PAS_chr1-1_0390.
- ATP + L-aspartate + tRNA(Asp) -> AMP + Asp-tRNA(Asp) + diphosphate in the cytoplasm. Aspartyl-tRNA synthetase (EC 6.1.1.12), encoded by PAS_chr1-4_0095.
- ATP + L-aspartate + tRNA(Asp) -> AMP + Asp-tRNA(Asp) + diphosphate in the mitochondrion. Aspartyl-tRNA synthetase (EC 6.1.1.12), encoded by PAS_chr4_0101.
- ATP + L-cysteine + tRNA(Cys) -> AMP + Cys-tRNA(Cys) + diphosphate in the cytoplasm. cysteinyl-tRNA synthetase (EC 6.1.1.16), encoded by PAS_chr1-4_0514.
- ATP + L-glutamine + tRNA(Gln) -> AMP + diphosphate + Gln-tRNA(Gln) in the cytoplasm. glutaminyl-tRNA synthetase (EC 6.1.1.18), encoded by PAS_chr3_0285.
- ATP + L-glutamate + tRNA(Glu) -> AMP + diphosphate + Glu-tRNA(Glu) in the cytoplasm. glutamyl-tRNA synthetase (EC 6.1.1.17), encoded by PAS_chr1-4_0598.
- ATP + L-glutamate + tRNA(Glu) -> AMP + diphosphate + Glu-tRNA(Glu) in the mitochondrion. glutamyl-tRNA synthetase (EC 6.1.1.17), encoded by PAS_chr1-1_0241.
- ATP + L-glycine + tRNA(Gly) -> AMP + diphosphate + Gly-tRNA(Gly) in the cytoplasm. glycyl-tRNA synthetase (EC 6.1.1.14), encoded by PAS_chr3_0377.
- ATP + L-histidine + tRNA(His) -> AMP + diphosphate + His-tRNA(His) in the cytoplasm. histidyl-tRNA synthetase (EC 6.1.1.21), encoded by PAS_chr1-3_0244.
- ATP + L-histidine + tRNA(His) -> AMP + diphosphate + His-tRNA(His) in the mitochondrion. histidyl-tRNA synthetase (EC 6.1.1.21), encoded by PAS_chr1-3_0244.
- ATP + L-isoleucine + tRNA(Ile) -> AMP + diphosphate + Ile-tRNA(Ile) in the cytoplasm. isoleucyl-tRNA synthetase (EC 6.1.1.5), encoded by PAS_chr4_0709.
- ATP + L-isoleucine + tRNA(Ile) -> AMP + diphosphate + Ile-tRNA(Ile) in the mitochondrion. isoleucyl-tRNA synthetase (EC 6.1.1.5), encoded by PAS_chr2-1_0123.
- ATP + L-leucine + tRNA(Leu) -> AMP + diphosphate + Leu-tRNA(Leu) in the cytoplasm. leucyl-tRNA synthetase (EC 6.1.1.4), encoded by PAS_chr4_0393.
- ATP + L-leucine + tRNA(Leu) -> AMP + diphosphate + Leu-tRNA(Leu) in the mitochondrion. leucyl-tRNA synthetase (EC 6.1.1.4), encoded by PAS_chr1-4_0534.
- ATP + L-lysine + tRNA(Lys) -> AMP + diphosphate + Lys-tRNA(Lys) in the cytoplasm. lysyl-tRNA synthetase (EC 6.1.1.6), encoded by PAS_chr3_0949.
- ATP + L-lysine + tRNA(Lys) -> AMP + diphosphate + Lys-tRNA(Lys) in the mitochondrion. lysyl-tRNA synthetase (EC 6.1.1.6), encoded by PAS_chr1-1_0047.
- ATP + L-methionine + tRNA(Met) -> AMP + diphosphate + Met-tRNA(Met) in the cytoplasm. methionyl-tRNA synthetase (EC 6.1.1.10), encoded by PAS_chr2-1_0346.
- ATP + L-methionine + tRNA(Met) -> AMP + diphosphate + Met-tRNA(Met) in the mitochondrion. methionyl-tRNA synthetase (EC 6.1.1.10), encoded by PAS_chr2-1_0396.
- 10-formyl-THF + Met-tRNA(Met) -> fMet-tRNA(fMet) + H+ + THF in the mitochondrion. methionyl-tRNA formyltransferase (EC 2.1.2.9), encoded by PAS_chr1-1_0212.
- ATP + L-phenylalanine + tRNA(Phe) -> AMP + diphosphate + Phe-tRNA(Phe) in the cytoplasm. phenylalanyl-tRNA synthetase (EC 6.1.1.20), encoded by PAS_chr4_0276 and PAS_chr3_0144.
- ATP + L-phenylalanine + tRNA(Phe) -> AMP + diphosphate + Phe-tRNA(Phe) in the mitochondrion. phenylalanyl-tRNA synthetase (EC 6.1.1.20), encoded by PAS_chr1-4_0559.
- ATP + L-proline + tRNA(Pro) -> AMP + diphosphate + H+ + Pro-tRNA(Pro) in the cytoplasm. prolyl-tRNA synthetase (EC 6.1.1.15), encoded by PAS_chr1-1_0392.
- ATP + L-serine + tRNA(Ser) -> AMP + diphosphate + Ser-tRNA(Ser) in the cytoplasm. seryl-tRNA synthetase (EC 6.1.1.11), encoded by PAS_chr1-4_0463 or PAS_chr1-4_0104.
- ATP + L-threonine + tRNA(Thr) -> AMP + diphosphate + Thr-tRNA(Thr) in the cytoplasm. threonyl-tRNA synthetase (EC 6.1.1.3), encoded by PAS_chr2-2_0238.
- ATP + L-threonine + tRNA(Thr) -> AMP + diphosphate + Thr-tRNA(Thr) in the mitochondrion. threonyl-tRNA synthetase (EC 6.1.1.3), encoded by PAS_chr2-1_0673.
- ATP + L-tryptophan + tRNA(Trp) -> AMP + diphosphate + Trp-tRNA(Trp) in the cytoplasm. tryptophanyl-tRNA synthetase (EC 6.1.1.2), encoded by PAS_chr3_0165.
- ATP + L-tryptophan + tRNA(Trp) -> AMP + diphosphate + Trp-tRNA(Trp) in the mitochondrion. tryptophanyl-tRNA synthetase (EC 6.1.1.2), encoded by PAS_chr2-2_0245.
- ATP + L-tyrosine + tRNA(Tyr) -> AMP + diphosphate + Tyr-tRNA(Tyr) in the cytoplasm. tyrosyl-tRNA synthetase (EC 6.1.1.1), encoded by PAS_chr4_0522.
- ATP + L-tyrosine + tRNA(Tyr) -> AMP + diphosphate + Tyr-tRNA(Tyr) in the mitochondrion. tyrosyl-tRNA synthetase (EC 6.1.1.1), encoded by PAS_chr3_1110.
- ATP + L-valine + tRNA(Val) -> AMP + diphosphate + Val-tRNA(Val) in the cytoplasm. valyl-tRNA synthetase (EC 6.1.1.9), encoded by PAS_chr3_0754.
- ATP + L-valine + tRNA(Val) -> AMP + diphosphate + Val-tRNA(Val) in the mitochondrion. valyl-tRNA synthetase (EC 6.1.1.9), encoded by PAS_chr3_0754.

Genes: PAS_chr3_0462, PAS_chr3_0284, PAS_chr2-1_0400, PAS_chr3_0166, PAS_chr1-1_0390, PAS_chr1-4_0095, PAS_chr4_0101, PAS_chr1-4_0514, PAS_chr3_0285, PAS_chr1-4_0598, PAS_chr1-1_0241, PAS_chr3_0377, PAS_chr1-3_0244, PAS_chr4_0709, PAS_chr2-1_0123, PAS_chr4_0393, PAS_chr1-4_0534, PAS_chr3_0949, PAS_chr1-1_0047, PAS_chr1-1_0212, PAS_chr2-1_0346, PAS_chr2-1_0396, PAS_chr4_0276, PAS_chr3_0144, PAS_chr1-4_0559, PAS_chr1-1_0392, PAS_chr1-4_0463, PAS_chr1-4_0104, PAS_chr2-2_0238, PAS_chr2-1_0673, PAS_chr3_0165, PAS_chr2-2_0245, PAS_chr4_0522, PAS_chr3_1110, PAS_chr3_0754